Alpha-glycerophosphate cycle in Clunio marinus

Class: Phospholipid metabolism. Proteins placed by automatic annotation (unreviewed entries).

Member: glycerol-3-phosphate dehydrogenase (NAD(+)) (EC 1.1.1.8). Genes: CLUMA_CG020578 (A0A1J1J5C4)
  sn-glycerol 3-phosphate + NAD(+) = dihydroxyacetone phosphate + NADH + H(+) [RHEA:11092]
